# Gastric acid secretion - Alexandromys fortis (reed vole)
KEGG pathway mfot04971
Organism: Alexandromys fortis (reed vole) (Eukaryotes > Animals > Mammals > Rodents)
The steps and any description are KEGG's general ones. This genome's genes are matched to them by orthology.
Class: Organismal Systems > Digestive system

## Interactions and regulation (reference wiring, genes placed by orthology)
* Key: -> activation, -| inhibition, => induced expression, =| repressed expression, --- binding, -+- dissociation, ..> indirect effect, -/- lost interaction, ... state change.
* Acetylcholine -> Chrm3
* Chrm3 -> 126510731 [GNAQ]
* 126510731 [GNAQ] -> Plcb1 group (Plcb1, Plcb4, Plcb2, Plcb3)
* Plcb1 group -> D-myo-Inositol 1,4,5-trisphosphate
* D-myo-Inositol 1,4,5-trisphosphate -> Itpr1/Itpr2/Itpr3
* Diacylglycerol -> Plcb1 group; Prkca/Prkcb/Prkcg
* Prkca/Prkcb/Prkcg -> Ezr (phosphorylation)
* Ezr --- Actg1/Actb/126505916 [ACTB_G1]
* Gast -> Cckbr
* Cckbr -> 126510731 [GNAQ]
* Calcium cation -> Calm3 group (Calm3, Calm2, Calm1, Calml4, 126506775 [CALM], 126506795 [CALM])
* Calm3 group -> Camk2g group (Camk2g, Camk2b, Camk2d, Camk2a); Mylk3 group (Mylk3, Mylk4, Mylk2, Mylk)
* Sst -> Sstr2
* Sstr2 -> Gnai3 group (Gnai3, Gnai2, Gnai1, 126512093 [GNAI])
* Gnai3 group -| Adcy1 group (Adcy1, Adcy2, Adcy3, Adcy4, Adcy5, Adcy6, Adcy7, Adcy8, Adcy9)
* Adcy1 group -> 3',5'-Cyclic AMP
* 3',5'-Cyclic AMP -> Prkaca/Prkacb/126512697 [PKA]
* 3',5'-Cyclic AMP -> Kcne2/Kcnq1; Kcnj1 group (Kcnj1, Kcnj2, Kcnj10, Kcnj16) (indirect effect)
* Prkaca/Prkacb/126512697 [PKA] -> Ezr (phosphorylation)
* Histamine -> Hrh2
* Hrh2 -> 126508019 [GNAS]/126508023 [GNAS]
* 126508019 [GNAS]/126508023 [GNAS] -> Adcy1 group

## Genes
* Mylk3 (126487709): myosin light chain kinase 3 isoform X1 [K00907; EC 2.7.11.18]
* Mylk4 (126501627): myosin light chain kinase family member 4 [K00907; EC 2.7.11.18]
* Mylk2 (126507021): myosin light chain kinase 2, skeletal/cardiac muscle [K00907; EC 2.7.11.18]
* Mylk (126512146): myosin light chain kinase, smooth muscle isoform X1 [K00907; EC 2.7.11.18]
* Atp1a3 (126491478): sodium/potassium-transporting ATPase subunit alpha-3 isoform X1 [K01539; EC 7.2.2.13]
* Atp1a2 (126502111): sodium/potassium-transporting ATPase subunit alpha-2 isoform X1 [K01539; EC 7.2.2.13]
* 126502112: sodium/potassium-transporting ATPase subunit alpha-4 [K01539; EC 7.2.2.13]
* Atp1a1 (126510793): sodium/potassium-transporting ATPase subunit alpha-1 [K01539; EC 7.2.2.13]
* Atp1b4 (126494672): sodium/potassium-transporting ATPase subunit beta [K01540]
* Atp1b3 (126510664): sodium/potassium-transporting ATPase subunit beta [K01540]
* Atp1b1 (126511249): sodium/potassium-transporting ATPase subunit beta [K01540]
* Atp1b2 (126513932): sodium/potassium-transporting ATPase subunit beta [K01540]
* Atp4a (126486695): potassium-transporting ATPase alpha chain 1 [K01542; EC 7.2.2.19]
* Atp4b (126498731): potassium-transporting ATPase subunit beta isoform X1 [K01543; EC 7.2.2.19]
* Calm3 (126494792): calmodulin-3 [K02183]
* Calm2 (126504141): calmodulin-2 [K02183]
* 126506775: calmodulin-like protein 3 [K02183]
* 126506795: calmodulin-4-like isoform X1 [K02183]
* Calm1 (126507242): calmodulin-1 [K02183]
* Calml4 (126507402): calmodulin-like protein 4 isoform X1 [K02183]
* Prkca (126514970): protein kinase C alpha type [K02677; EC 2.7.11.13]
* Chrm3 (126501568): muscarinic acetylcholine receptor M3 [K04131]
* Hrh2 (126503021): histamine receptor H2 [K04150]
* Cckbr (126494115): cholecystokinin B receptor [K04195]
* Sstr2 (126500511): somatostatin receptor 2 [K04218]
* Prkaca (126487741): cAMP-dependent protein kinase catalytic subunit alpha [K04345; EC 2.7.11.11]
* Prkacb (126512376): cAMP-dependent protein kinase catalytic subunit beta isoform X1 [K04345; EC 2.7.11.11]
* 126512697: cAMP-dependent protein kinase catalytic subunit alpha-like [K04345; EC 2.7.11.11]
* Camk2g (126491386): calcium/calmodulin-dependent protein kinase type II subunit gamma isoform X1 [K04515; EC 2.7.11.17]
* Camk2b (126500968): calcium/calmodulin-dependent protein kinase type II subunit beta isoform X1 [K04515; EC 2.7.11.17]
* Camk2d (126501684): calcium/calmodulin-dependent protein kinase type II subunit delta isoform X1 [K04515; EC 2.7.11.17]
* Camk2a (126511114): calcium/calmodulin-dependent protein kinase type II subunit alpha isoform X1 [K04515; EC 2.7.11.17]
* Gnai3 (126487932): guanine nucleotide-binding protein G(i) subunit alpha [K04630]
* Gnai2 (126499907): guanine nucleotide-binding protein G(i) subunit alpha [K04630]
* Gnai1 (126500134): guanine nucleotide-binding protein G(i) subunit alpha [K04630]
* 126512093: guanine nucleotide-binding protein G(i) subunit alpha [K04630]
* 126508019: guanine nucleotide-binding protein G(s) subunit alpha [K04632]
* 126508023: guanine nucleotide-binding protein G(s) subunit alpha [K04632]
* 126510731: guanine nucleotide-binding protein G(q) subunit alpha [K04634]
* Kcne2 (126515270): potassium voltage-gated channel Isk-related subfamily E member 2 [K04896]
* Kcnk2 (126505414): potassium channel subfamily K member 2 [K04913]
* Kcnk10 (126507257): potassium channel subfamily K member 10 [K04920]
* Kcnq1 (126498258): potassium voltage-gated channel KQT-like subfamily member 1 [K04926]
* Itpr1 (126490074): inositol 1,4,5-triphosphate receptor type 1 [K04958]
* Itpr2 (126515231): inositol 1,4,5-triphosphate receptor type 2 [K04959]
* Itpr3 (126499493): inositol 1,4,5-triphosphate receptor type 3 [K04960]
* Kcnj1 (126487325): potassium inwardly-rectifying channel subfamily J member 1 [K04995]
* Kcnj2 (126500467): potassium inwardly-rectifying channel subfamily J member 2 [K04996]
* Kcnj10 (126502199): potassium inwardly-rectifying channel subfamily J member 10 [K05003]
* Kcnj16 (126500468): potassium inwardly-rectifying channel subfamily J member 16 [K05009]
* Cftr (126503972): cystic fibrosis transmembrane conductance regulator isoform X1 [K05031; EC 5.6.1.6]
* Sst (126512278): somatostatin [K05237]
* Actg1 (126500538): actin, cytoplasmic 2 [K05692]
* 126505916: LOW QUALITY PROTEIN: actin-like [K05692]
* Actb (126514350): actin, cytoplasmic 1 [K05692]
* Slc9a1 (126506383): sodium/hydrogen exchanger 1 isoform X1 [K05742]
* Plcb1 (126494829): 1-phosphatidylinositol 4,5-bisphosphate phosphodiesterase beta-1 isoform X1 [K05858; EC 3.1.4.11]
* Plcb4 (126496688): 1-phosphatidylinositol 4,5-bisphosphate phosphodiesterase beta-4 isoform X1 [K05858; EC 3.1.4.11]
* Plcb2 (126496753): 1-phosphatidylinositol 4,5-bisphosphate phosphodiesterase beta-2 isoform X1 [K05858; EC 3.1.4.11]
* Plcb3 (126498359): 1-phosphatidylinositol 4,5-bisphosphate phosphodiesterase beta-3 [K05858; EC 3.1.4.11]
* Ezr (126497617): ezrin [K08007]
* Adcy1 (126500995): adenylate cyclase type 1 [K08041; EC 4.6.1.1]
* Adcy2 (126503179): adenylate cyclase type 2 [K08042; EC 4.6.1.1]
* Adcy3 (126490736): adenylate cyclase type 3 isoform X1 [K08043; EC 4.6.1.1]
* Adcy4 (126490851): adenylate cyclase type 4 isoform X1 [K08044; EC 4.6.1.1]
* Adcy5 (126512151): adenylate cyclase type 5 [K08045; EC 4.6.1.1]
* Adcy6 (126493775): adenylate cyclase type 6 [K08046; EC 4.6.1.1]
* Adcy7 (126487138): adenylate cyclase type 7 isoform X1 [K08047; EC 4.6.1.1]
* Adcy8 (126503596): adenylate cyclase type 8 [K08048; EC 4.6.1.1]
* Adcy9 (126492532): adenylate cyclase type 9 isoform X1 [K08049; EC 4.6.1.1]
* Gast (126510210): gastrin [K13768]
* Slc4a2 (126489452): solute carrier family 4 (anion exchanger), member 2 [K13855]
* Slc9a4 (126497018): solute carrier family 9 (sodium/hydrogen exchanger), member 4 [K13961]
* Slc26a7 (126515009): solute carrier family 26 (anion exchange transporter), member 7 [K13962]
* Ca2 (126513412): carbonic anhydrase 2 [K18245; EC 4.2.1.1]
* Prkcb (126502354): protein kinase C beta type isoform X1 [K19662; EC 2.7.11.13]
* Prkcg (126493096): protein kinase C gamma type [K19663; EC 2.7.11.13]
